# RNA processing > organelle machinery > RNA modification

Organism: Zea mays
Source: MapMan bin assignment (MapMan store resource 537)

RNA processing > organelle machinery > RNA modification > tRNA maturation (2):
- LOC100192515 (tRNA methyltransferase)
- LOC100283042 (uncharacterized LOC100283042)

RNA processing > organelle machinery > RNA modification > C-to-U RNA editing (67):
- LOC100191146 (uncharacterized LOC100191146)
- LOC100191295 (Glycine-rich RNA-binding protein 3 mitochondrial)
- LOC100191417 (Pentatricopeptide repeat-containing protein)
- LOC100191499 (Pentatricopeptide repeat-containing protein chloroplastic)
- LOC100192474 (Multiple organellar RNA editing factor 2 chloroplastic)
- LOC100272746 (uncharacterized LOC100272746)
- LOC100273872 (Zinc finger protein VAR3 chloroplastic)
- LOC100276543 (uncharacterized LOC100276543)
- LOC100280005 (uncharacterized LOC100280005)
- LOC100280409 (uncharacterized LOC100280409)
- LOC100281211 (DNA-binding protein)
- LOC100281801 (uncharacterized LOC100281801)
- LOC100281840 (fructose-2,6-bisphosphatase)
- LOC100282986 (DAG protein)
- LOC100283778 (uncharacterized LOC100283778)
- LOC100283837 (uncharacterized LOC100283837)
- LOC100283838 (DAG protein)
- LOC100284207 (glycine-rich RNA-binding protein 7)
- LOC100284554 (selenium-binding protein-like)
- LOC100284899 (DAG protein)
- LOC100286015 (DAG protein)
- LOC100304360 (pentatricopeptide repeat (PPR) superfamily protein)
- LOC100381568 (pentatricopeptide repeat (PPR) superfamily protein)
- LOC100381589 (Ran BP2/NZF zinc finger-like superfamily protein)
- LOC100381772 (Pentatricopeptide repeat-containing protein chloroplastic)
- LOC100382576 (uncharacterized LOC100382576)
- LOC100501514 (uncharacterized LOC100501514)
- LOC101202727 (uncharacterized LOC101202727)
- LOC103625830 (pentatricopeptide repeat-containing protein At4g21300)
- LOC103626239 (pentatricopeptide repeat-containing protein At2g22410, mitochondrial)
- LOC103628968 (pentatricopeptide repeat-containing protein At1g19720)
- LOC103630172 (pentatricopeptide repeat-containing protein At3g49170, chloroplastic)
- LOC103630373 (pentatricopeptide repeat-containing protein At4g14050, mitochondrial)
- LOC103630763 (pentatricopeptide repeat-containing protein At1g15510, chloroplastic)
- LOC103631696 (pentatricopeptide repeat-containing protein At5g08305)
- LOC103632127 (pentatricopeptide repeat-containing protein At1g80270, mitochondrial)
- LOC103633371 (pentatricopeptide repeat-containing protein At1g25360)
- LOC103633546 (Pentatricopeptide repeat-containing protein mitochondrial)
- LOC103636058 (pentatricopeptide repeat-containing protein At5g55740, chloroplastic)
- LOC103637767 (pentatricopeptide repeat-containing protein)
- LOC103637971 (pentatricopeptide repeat-containing protein At4g30700)
- LOC103640719 (pentatricopeptide repeat-containing protein)
- LOC103641662 (protein disulfide isomerase-like 1-2)
- LOC103641674 (putative pentatricopeptide repeat-containing protein At5g08490)
- LOC103642143 (Pentatricopeptide repeat-containing protein mitochondrial)
- LOC103642486 (pentatricopeptide repeat-containing protein DOT4, chloroplastic)
- LOC103647935 (pentatricopeptide repeat-containing protein At3g18020)
- LOC103648228 (pentatricopeptide repeat-containing protein At1g59720, chloroplastic/mitochondrial)
- LOC103649619 (putative pentatricopeptide repeat-containing protein At1g17630)
- LOC103650031 (pentatricopeptide repeat-containing protein At1g80270, mitochondrial)
- LOC103651068 (putative pentatricopeptide repeat-containing protein At3g11460, mitochondrial)
- LOC103651081 (zinc finger protein VAR3, chloroplastic)
- LOC103651234 (pentatricopeptide repeat-containing protein At4g32450, mitochondrial)
- LOC103651544 (putative pentatricopeptide repeat-containing protein At5g09950)
- LOC103651615 (pentatricopeptide repeat-containing protein At1g10910, chloroplastic)
- LOC103654223 (pentatricopeptide repeat-containing protein, chloroplastic-like)
- LOC103654647 (pentatricopeptide repeat-containing protein At3g13880)
- LOC112163627 (uncharacterized LOC112163627)
- LOC114574132 (uncharacterized LOC114574132)
- LOC114680592 (uncharacterized LOC114680592)
- Zm00001d002421
- Zm00001d003047
- Zm00001d007518
- Zm00001d025656
- Zm00001d029764
- Zm00001d030208
- Zm00001d044825

RNA processing > organelle machinery > RNA modification > A-to-I RNA editing (1):
LOC103638369

Identifier: 16.6.2
Parent bin: RNA processing > organelle machinery
Child terms with annotated genes: RNA processing > organelle machinery > RNA modification > tRNA maturation (2); RNA processing > organelle machinery > RNA modification > C-to-U RNA editing (67); RNA processing > organelle machinery > RNA modification > A-to-I RNA editing (1)
